FMN biosynthesis in Sinorhizobium mexicanum

Class: Cofactor biosynthesis. Proteins placed by automatic annotation (unreviewed entries).

Sub-pathway: FMN from riboflavin (ATP route)
Step 1 of 1: riboflavin kinase (EC 2.7.1.26); FAD synthase (EC 2.7.7.2). Genes: FKV68_04340 (A0A859QBS2)
  riboflavin + ATP = FMN + ADP + H(+) [RHEA:14357]
  FMN + ATP + H(+) = FAD + diphosphate [RHEA:17237]
